A KEGG organism pathway
Organism: Ficedula albicollis (collared flycatcher) (Eukaryotes > Animals > Birds > Passeriformes)
Projected from a reference pathway through KEGG orthologs, so not all of it need apply to this organism.

## Reaction sequence 1
1) Propanoyl-CoA => (S)-Methylmalonyl-CoA. ATP + Propanoyl-CoA + HCO3- <=> ADP + Orthophosphate + (S)-Methylmalonyl-CoA (R01859, EC 6.4.1.3). Catalysed by propionyl-CoA carboxylase alpha subunit: PCCA (101820255); propionyl-CoA carboxylase beta subunit: PCCB (101821408).
2) (S)-Methylmalonyl-CoA <=> (R)-Methylmalonyl-CoA. (R)-Methylmalonyl-CoA <=> (S)-Methylmalonyl-CoA (R02765, EC 5.1.99.1). Catalysed by methylmalonyl-CoA/ethylmalonyl-CoA epimerase: MCEE (101813177).
3) (R)-Methylmalonyl-CoA <=> Succinyl-CoA (R00833, EC 5.4.99.2). Catalysed by methylmalonyl-CoA mutase: MMUT (101809460).

## Reaction sequence 2
1) L-Leucine <=> 4-Methyl-2-oxopentanoate. L-Leucine + 2-Oxoglutarate <=> 4-Methyl-2-oxopentanoate + L-Glutamate (R01090, EC 2.6.1.42). Catalysed by branched-chain amino acid aminotransferase: BCAT1 (101821842).
2) 4-Methyl-2-oxopentanoate + Enzyme N6-(lipoyl)lysine => [Dihydrolipoyllysine-residue (2-methylpropanoyl)transferase] S-(3-methylbutanoyl)dihydrolipoyllysine. 4-Methyl-2-oxopentanoate + Thiamin diphosphate <=> 3-Methyl-1-hydroxybutyl-ThPP + CO2 (R07601, EC 1.2.4.4). Catalysed by 2-oxoisovalerate dehydrogenase E1 component subunit beta: BCKDHB (101817399). Then: 3-Methyl-1-hydroxybutyl-ThPP + Enzyme N6-(lipoyl)lysine <=> [Dihydrolipoyllysine-residue (2-methylpropanoyl)transferase] S-(3-methylbutanoyl)dihydrolipoyllysine + Thiamin diphosphate (R07602, EC 1.2.4.4). Catalysed by 2-oxoisovalerate dehydrogenase E1 component subunit beta: BCKDHB.
3) [Dihydrolipoyllysine-residue (2-methylpropanoyl)transferase] S-(3-methylbutanoyl)dihydrolipoyllysine => 3-Methylbutanoyl-CoA + Enzyme N6-(dihydrolipoyl)lysine. 3-Methylbutanoyl-CoA + Enzyme N6-(dihydrolipoyl)lysine <=> CoA + [Dihydrolipoyllysine-residue (2-methylpropanoyl)transferase] S-(3-methylbutanoyl)dihydrolipoyllysine (R04097, EC 2.3.1.168). Catalysed by 2-oxoisovalerate dehydrogenase E2 component (dihydrolipoyl transacylase): DBT (101821605).
4) Enzyme N6-(dihydrolipoyl)lysine => Enzyme N6-(lipoyl)lysine. Enzyme N6-(dihydrolipoyl)lysine + NAD+ <=> Enzyme N6-(lipoyl)lysine + NADH + H+ (R07618, EC 1.8.1.4). Catalysed by dihydrolipoyl dehydrogenase: DLD (101807810).
5) From the product of step 3: 3-Methylbutanoyl-CoA => 3-Methylcrotonyl-CoA. 3-Methylbutanoyl-CoA + FAD <=> 3-Methylcrotonyl-CoA + FADH2 (R04095, EC 1.3.8.4, 1.3.8.7). Catalysed by acyl-CoA dehydrogenase: ACADM (101819568), 101820718; isovaleryl-CoA dehydrogenase: IVD (101817529).
6) 3-Methylcrotonyl-CoA => 3-Methylglutaconyl-CoA. ATP + 3-Methylcrotonyl-CoA + HCO3- <=> ADP + Orthophosphate + 3-Methylglutaconyl-CoA (R04138, EC 6.4.1.4). Catalysed by 3-methylcrotonyl-CoA carboxylase alpha subunit: MCCC1 (101821608); 3-methylcrotonyl-CoA carboxylase beta subunit: 101808861, MCCC2 (101821035).
7) 3-Methylglutaconyl-CoA <=> (S)-3-Hydroxy-3-methylglutaryl-CoA. (S)-3-Hydroxy-3-methylglutaryl-CoA <=> 3-Methylglutaconyl-CoA + H2O (R02085, EC 4.2.1.18). Catalysed by methylglutaconyl-CoA hydratase: AUH (101812332).
8) (S)-3-Hydroxy-3-methylglutaryl-CoA => Acetoacetate. (S)-3-Hydroxy-3-methylglutaryl-CoA <=> Acetyl-CoA + Acetoacetate (R01360, EC 4.1.3.4). Catalysed by hydroxymethylglutaryl-CoA lyase: HMGCLL1 (101808603), HMGCL (101808820).

## Further reactions
* 3-Methyl-2-oxobutanoic acid + Thiamin diphosphate => 2-Methyl-1-hydroxypropyl-ThPP. 3-Methyl-2-oxobutanoic acid + Thiamin diphosphate <=> 2-Methyl-1-hydroxypropyl-ThPP + CO2 (R07599, EC 1.2.4.4). Catalysed by 2-oxoisovalerate dehydrogenase E1 component subunit beta: BCKDHB.
* 2-Methyl-1-hydroxypropyl-ThPP + Enzyme N6-(lipoyl)lysine <=> [Dihydrolipoyllysine-residue (2-methylpropanoyl)transferase] S-(2-methylpropanoyl)dihydrolipoyllysine + Thiamin diphosphate (R07600, EC 1.2.4.4). Catalysed by 2-oxoisovalerate dehydrogenase E1 component subunit beta: BCKDHB.
* (S)-3-Methyl-2-oxopentanoic acid + Thiamin diphosphate => 2-Methyl-1-hydroxybutyl-ThPP. (S)-3-Methyl-2-oxopentanoic acid + Thiamin diphosphate <=> 2-Methyl-1-hydroxybutyl-ThPP + CO2 (R07603, EC 1.2.4.4). Catalysed by 2-oxoisovalerate dehydrogenase E1 component subunit beta: BCKDHB.
* Enzyme N6-(lipoyl)lysine + 2-Methyl-1-hydroxybutyl-ThPP => [Dihydrolipoyllysine-residue (2-methylpropanoyl)transferase] S-(2-methylbutanoyl)dihydrolipoyllysine + Thiamin diphosphate. 2-Methyl-1-hydroxybutyl-ThPP + Enzyme N6-(lipoyl)lysine <=> [Dihydrolipoyllysine-residue (2-methylpropanoyl)transferase] S-(2-methylbutanoyl)dihydrolipoyllysine + Thiamin diphosphate (R07604, EC 1.2.4.4). Catalysed by 2-oxoisovalerate dehydrogenase E1 component subunit beta: BCKDHB.
* [Dihydrolipoyllysine-residue (2-methylpropanoyl)transferase] S-(2-methylbutanoyl)dihydrolipoyllysine => (S)-2-Methylbutanoyl-CoA + Enzyme N6-(dihydrolipoyl)lysine. (S)-2-Methylbutanoyl-CoA + Enzyme N6-(dihydrolipoyl)lysine <=> CoA + [Dihydrolipoyllysine-residue (2-methylpropanoyl)transferase] S-(2-methylbutanoyl)dihydrolipoyllysine (R03174, EC 2.3.1.168). Catalysed by 2-oxoisovalerate dehydrogenase E2 component (dihydrolipoyl transacylase): DBT.
* (S)-2-Methylbutanoyl-CoA => 2-Methylbut-2-enoyl-CoA. (S)-2-Methylbutanoyl-CoA + Acceptor <=> 2-Methylbut-2-enoyl-CoA + Reduced acceptor (R03172, EC 1.3.8.1, 1.3.8.5, 1.3.8.7). Catalysed by butyryl-CoA dehydrogenase: ACADS (101818866); acyl-CoA dehydrogenase: ACADM, 101820718; short-chain 2-methylacyl-CoA dehydrogenase: ACADSB (101819094).
* 2-Methylbut-2-enoyl-CoA => (2S,3S)-3-Hydroxy-2-methylbutanoyl-CoA. (2S,3S)-3-Hydroxy-2-methylbutanoyl-CoA <=> 2-Methylbut-2-enoyl-CoA + H2O (R04204, EC 4.2.1.17). Catalysed by enoyl-CoA hydratase: ECHS1 (101807384); enoyl-CoA hydratase / 3-hydroxyacyl-CoA dehydrogenase / 3,2-trans-enoyl-CoA isomerase: EHHADH (101818793); enoyl-CoA hydratase / long-chain 3-hydroxyacyl-CoA dehydrogenase: HADHA (101815112).
* (2S,3S)-3-Hydroxy-2-methylbutanoyl-CoA <=> 2-Methylacetoacetyl-CoA. (2S,3S)-3-Hydroxy-2-methylbutanoyl-CoA + NAD+ <=> 2-Methylacetoacetyl-CoA + NADH + H+ (R04203, EC 1.1.1.35). Catalysed by 3-hydroxyacyl-CoA dehydrogenase: HADH (101807376); enoyl-CoA hydratase / 3-hydroxyacyl-CoA dehydrogenase / 3,2-trans-enoyl-CoA isomerase: EHHADH.
* 2-Methylacetoacetyl-CoA => Propanoyl-CoA + Acetyl-CoA. Propanoyl-CoA + Acetyl-CoA <=> CoA + 2-Methylacetoacetyl-CoA (R00927, EC 2.3.1.16). Catalysed by acetyl-CoA acyltransferase 2: ACAA2 (101820899); acetyl-CoA acyltransferase: HADHB (101813933); acetyl-CoA acyltransferase 1: ACAA1 (101816553).
* Acetyl-CoA <=> Acetoacetyl-CoA. 2 Acetyl-CoA <=> CoA + Acetoacetyl-CoA (R00238, EC 2.3.1.16, 2.3.1.9). Catalysed by acetyl-CoA C-acetyltransferase: ACAT1 (101812077), ACAT2 (101814016); acetyl-CoA acyltransferase 2: ACAA2; acetyl-CoA acyltransferase: HADHB; acetyl-CoA acyltransferase 1: ACAA1.
* Acetyl-CoA + Acetoacetyl-CoA => (S)-3-Hydroxy-3-methylglutaryl-CoA. (S)-3-Hydroxy-3-methylglutaryl-CoA + CoA <=> Acetyl-CoA + H2O + Acetoacetyl-CoA (R01978, EC 2.3.3.10). Catalysed by hydroxymethylglutaryl-CoA synthase: HMGCS2 (101806956), HMGCS1 (101814313).
* [Dihydrolipoyllysine-residue (2-methylpropanoyl)transferase] S-(2-methylpropanoyl)dihydrolipoyllysine => 2-Methylpropanoyl-CoA + Enzyme N6-(dihydrolipoyl)lysine. 2-Methylpropanoyl-CoA + Enzyme N6-(dihydrolipoyl)lysine <=> CoA + [Dihydrolipoyllysine-residue (2-methylpropanoyl)transferase] S-(2-methylpropanoyl)dihydrolipoyllysine (R02662, EC 2.3.1.168). Catalysed by 2-oxoisovalerate dehydrogenase E2 component (dihydrolipoyl transacylase): DBT.
* 2-Methylpropanoyl-CoA => 2-Methylprop-2-enoyl-CoA. 2-Methylpropanoyl-CoA + Acceptor <=> 2-Methylprop-2-enoyl-CoA + Reduced acceptor (R02661, EC 1.3.8.1, 1.3.8.5, 1.3.8.7, 1.3.99.-). Catalysed by butyryl-CoA dehydrogenase: ACADS; acyl-CoA dehydrogenase: ACADM, 101820718; short-chain 2-methylacyl-CoA dehydrogenase: ACADSB; isobutyryl-CoA dehydrogenase: ACAD8 (101821885).
* 2-Methylprop-2-enoyl-CoA => (S)-3-Hydroxyisobutyryl-CoA. 2-Methylprop-2-enoyl-CoA + H2O <=> (S)-3-Hydroxyisobutyryl-CoA (R04224, EC 4.2.1.17). Catalysed by enoyl-CoA hydratase: ECHS1; enoyl-CoA hydratase / 3-hydroxyacyl-CoA dehydrogenase / 3,2-trans-enoyl-CoA isomerase: EHHADH; enoyl-CoA hydratase / long-chain 3-hydroxyacyl-CoA dehydrogenase: HADHA.
* (S)-3-Hydroxyisobutyryl-CoA => (S)-3-Hydroxyisobutyrate. (S)-3-Hydroxyisobutyryl-CoA + H2O <=> CoA + (S)-3-Hydroxyisobutyrate (R05064, EC 3.1.2.4). Catalysed by 3-hydroxyisobutyryl-CoA hydrolase: HIBCH (101813041).
* (S)-3-Hydroxyisobutyrate <=> (S)-Methylmalonate semialdehyde. (S)-3-Hydroxyisobutyrate + NAD+ <=> (S)-Methylmalonate semialdehyde + NADH + H+ (R05066, EC 1.1.1.31). Catalysed by 3-hydroxyisobutyrate dehydrogenase: HIBADH (101806471).
* (S)-Methylmalonate semialdehyde => Methylmalonate. (S)-Methylmalonate semialdehyde + NAD+ + H2O <=> Methylmalonate + NADH + H+ (R03869, EC 1.2.1.3). Catalysed by aldehyde dehydrogenase (NAD+): ALDH2 (101806904), ALDH3A2 (101815875); aldehyde dehydrogenase family 9 member A1: ALDH9A1 (101805672); aldehyde dehydrogenase family 7 member A1: ALDH7A1 (101806923).
* Methylmalonate => (R)-Methylmalonyl-CoA. Methylmalonate + CoA + ATP <=> (R)-Methylmalonyl-CoA + AMP + Diphosphate (R03383, EC 6.2.1.-). Catalysed by malonyl-CoA/methylmalonyl-CoA synthetase: ACSF3 (101810484).
* (S)-Methylmalonate semialdehyde => Methylmalonate. Methylmalonate + Hydrogen peroxide <=> (S)-Methylmalonate semialdehyde + Oxygen + H2O (R03871, EC 1.2.3.1). Catalysed by aldehyde oxidase: AOX1 (101818190).
* 3-Methylcrotonyl-CoA <=> 3-Hydroxyisovaleryl-CoA. 3-Hydroxyisovaleryl-CoA <=> 3-Methylcrotonyl-CoA + H2O (R04137, EC 4.2.1.17). Catalysed by enoyl-CoA hydratase: ECHS1; enoyl-CoA hydratase / 3-hydroxyacyl-CoA dehydrogenase / 3,2-trans-enoyl-CoA isomerase: EHHADH; enoyl-CoA hydratase / long-chain 3-hydroxyacyl-CoA dehydrogenase: HADHA.
* Acetoacetate <=> Acetoacetyl-CoA. Succinyl-CoA + Acetoacetate <=> Succinate + Acetoacetyl-CoA (R00410, EC 2.8.3.5). Catalysed by 3-oxoacid CoA-transferase: OXCT1 (101809432).
* Acetoacetate => Acetoacetyl-CoA. ATP + Acetoacetate + CoA <=> AMP + Diphosphate + Acetoacetyl-CoA (R01357, EC 6.2.1.16). Catalysed by acetoacetyl-CoA synthetase: AACS (101808228).
* L-Valine <=> 3-Methyl-2-oxobutanoic acid. L-Valine + 2-Oxoglutarate <=> 3-Methyl-2-oxobutanoic acid + L-Glutamate (R01214, EC 2.6.1.42). Catalysed by branched-chain amino acid aminotransferase: BCAT1.
* (R)-3-Amino-2-methylpropanoate <=> 2-Methyl-3-oxopropanoate. (R)-3-Amino-2-methylpropanoate + Pyruvate <=> 2-Methyl-3-oxopropanoate + L-Alanine (R02050, EC 2.6.1.40). Catalysed by alanine-glyoxylate transaminase / (R)-3-amino-2-methylpropionate-pyruvate transaminase: AGXT2 (101810573).
* 2-Methyl-3-oxopropanoate => Propanoyl-CoA. 2-Methyl-3-oxopropanoate + CoA + NAD+ <=> Propanoyl-CoA + CO2 + NADH + H+ (R00922, EC 1.2.1.27). Catalysed by malonate-semialdehyde dehydrogenase (acetylating) / methylmalonate-semialdehyde dehydrogenase: ALDH6A1 (101820608).
* L-Isoleucine => (S)-3-Methyl-2-oxopentanoic acid. L-Isoleucine + H2O + Oxygen <=> (S)-3-Methyl-2-oxopentanoic acid + Ammonia + Hydrogen peroxide (R02197, EC 1.4.3.2). Catalysed by L-amino-acid oxidase: IL4I1 (101808392).
* L-Isoleucine <=> (S)-3-Methyl-2-oxopentanoic acid. L-Isoleucine + 2-Oxoglutarate <=> (S)-3-Methyl-2-oxopentanoic acid + L-Glutamate (R02199, EC 2.6.1.42). Catalysed by branched-chain amino acid aminotransferase: BCAT1.
* L-3-Aminoisobutanoate <=> (S)-Methylmalonate semialdehyde. L-3-Aminoisobutanoate + 2-Oxoglutarate <=> (S)-Methylmalonate semialdehyde + L-Glutamate (R04188, EC 2.6.1.22). Catalysed by 4-aminobutyrate aminotransferase / (S)-3-amino-2-methylpropionate transaminase: ABAT (101820556).

Name of this pathway: Valine, leucine and isoleucine degradation - Ficedula albicollis (collared flycatcher)
KEGG pathway fab00280
Class: Metabolism > Amino acid metabolism

## Modules complete in this genome
* Propanoyl-CoA metabolism, propanoyl-CoA => succinyl-CoA (M00741)
